Organism: Streptococcus ictaluri 707-05. Proteins placed by automatic annotation (unreviewed entries).

Sub-pathway: D-ribose 5-phosphate from beta-D-ribopyranose
Step 1 of 2: D-ribose pyranase (EC 5.4.99.62). Genes: rbsD (STRIC_0271, G5K0Z5)
  beta-D-ribopyranose = beta-D-ribofuranose [RHEA:25432]
Step 2 of 2: ribokinase (EC 2.7.1.15). Genes: rbsK (STRIC_0272, G5K0Z6)
  D-ribose + ATP = D-ribose 5-phosphate + ADP + H(+) [RHEA:13697]

Pathway: D-ribose degradation (carbohydrate metabolism) in Streptococcus ictaluri 707-05.
